TRNA-queuosine biosynthesis in Leptospira kanakyensis

Class: tRNA modification. Proteins placed by automatic annotation (unreviewed entries).

Member: preQ1 synthase (EC 1.7.1.13). Genes: queF (EHQ18_05400, A0A6N4Q5T3)
  7-aminomethyl-7-carbaguanine + 2 NADP(+) = 7-cyano-7-carbaguanine + 2 NADPH + 3 H(+) [RHEA:13409]
Member: tRNA-guanosine(34) preQ1 transglycosylase (EC 2.4.2.29). Genes: tgt (EHQ18_14730, A0A6N4PVM8)
  7-aminomethyl-7-carbaguanine + guanosine(34) in tRNA = 7-aminomethyl-7-carbaguanosine(34) in tRNA + guanine [RHEA:24104]
Member: S-adenosylmethionine:tRNA ribosyltransferase-isomerase (EC 2.4.99.17). Genes: queA (EHQ18_03140, A0A6N4Q7L9)
  7-aminomethyl-7-carbaguanosine(34) in tRNA + S-adenosyl-L-methionine = epoxyqueuosine(34) in tRNA + adenine + L-methionine + 2 H(+) [RHEA:32155]
